Clusters of the STRING functional association network
Organism: Fusarium kuroshium
Each line gives the genes, then the name.

CDV36_015873 (Uncharacterized protein); CDV36_015553 (Uncharacterized protein); CDV36_011739 (Ubiquitin-like domain-containing protein); CDV36_008430 (PITH domain-containing protein); CDV36_007768 (TPR_REGION domain-containing protein); CDV36_004687 (Thg1 domain-containing protein) -> Mixed, incl. PITH domain, and tRNAHis guanylyltransferase Thg1
CDV36_015895 (Palmitoyltransferase); CDV36_015709 (NmrA domain-containing protein); CDV36_015691 (SGL domain-containing protein); CDV36_015183 (Palmitoyltransferase); CDV36_014962 (Uncharacterized protein); CDV36_014852 (CCHC-type domain-containing protein); CDV36_014646 (Oxidored_FMN domain-containing protein); CDV36_014046 (Oxidored_FMN domain-containing protein); CDV36_014198 (Uncharacterized protein); CDV36_013278 (Cupin_2 domain-containing protein); CDV36_013103 (Vacuolar protein sorting-associated protein); CDV36_013229 (Palmitoyltransferase); CDV36_012723 (Oxidored_FMN domain-containing protein); CDV36_012635 (Uncharacterized protein); CDV36_012482 (Uncharacterized protein); CDV36_012344 (Uncharacterized protein); CDV36_012522 (SGL domain-containing protein); CDV36_012442 (Oxidored_FMN domain-containing protein); CDV36_011536 (SGL domain-containing protein); CDV36_011120 (Oxidored_FMN domain-containing protein); CDV36_011043 (Oxidored_FMN domain-containing protein); CDV36_010994 (Uncharacterized protein); CDV36_010691 (Uncharacterized protein); CDV36_010966 (Oxidored_FMN domain-containing protein); CDV36_010492 (Oxidored_FMN domain-containing protein); CDV36_009898 (Peptidase_S9 domain-containing protein); CDV36_009900 (NmrA domain-containing protein); CDV36_008942 (NmrA domain-containing protein); CDV36_008848 (Peptide hydrolase); CDV36_008144 (Oxidored_FMN domain-containing protein); CDV36_008001 (Uncharacterized protein); CDV36_008002 (Uncharacterized protein); CDV36_007381 (Oxidored_FMN domain-containing protein); CDV36_007636 (NmrA domain-containing protein); CDV36_006444 (Uncharacterized protein); CDV36_006378 (Oxidored_FMN domain-containing protein); PFA4 (Palmitoyltransferase PFA4); CDV36_006086 (Oxidored_FMN domain-containing protein); CDV36_006045 (Goodbye domain-containing protein); CDV36_005483 (ANK_REP_REGION domain-containing protein); CDV36_005062 (Uncharacterized protein); CDV36_004646 (NmrA domain-containing protein); CDV36_004717 (Uncharacterized protein); CDV36_004241 (NAD(P)-bd_dom domain-containing protein); CDV36_003641 (NADPH dehydrogenase afvA); CDV36_003147 (Helo_like_N domain-containing protein); CDV36_003033 (NADPH dehydrogenase afvA); CDV36_002880 (Oxidored_FMN domain-containing protein); CDV36_002606 (Oxidored_FMN domain-containing protein); CDV36_002522 (Oxidored_FMN domain-containing protein); CDV36_001683 (Oxidored_FMN domain-containing protein); CDV36_001657 (Oxidored_FMN domain-containing protein); CDV36_001343 (Palmitoyltransferase); CDV36_000851 (NmrA domain-containing protein); CDV36_000324 (Cupin type-1 domain-containing protein); CDV36_000033 (Uncharacterized protein) -> Mixed, incl. NADH:flavin oxidoreductase/NADH oxidase, N-terminal, and Cellular response to cadmium ion
CDV36_015709 (NmrA domain-containing protein); CDV36_015691 (SGL domain-containing protein); CDV36_014962 (Uncharacterized protein); CDV36_014646 (Oxidored_FMN domain-containing protein); CDV36_014046 (Oxidored_FMN domain-containing protein); CDV36_014198 (Uncharacterized protein); CDV36_012723 (Oxidored_FMN domain-containing protein); CDV36_012522 (SGL domain-containing protein); CDV36_012442 (Oxidored_FMN domain-containing protein); CDV36_011536 (SGL domain-containing protein); CDV36_011120 (Oxidored_FMN domain-containing protein); CDV36_011043 (Oxidored_FMN domain-containing protein); CDV36_010966 (Oxidored_FMN domain-containing protein); CDV36_010492 (Oxidored_FMN domain-containing protein); CDV36_009900 (NmrA domain-containing protein); CDV36_008942 (NmrA domain-containing protein); CDV36_008144 (Oxidored_FMN domain-containing protein); CDV36_007381 (Oxidored_FMN domain-containing protein); CDV36_007636 (NmrA domain-containing protein); CDV36_006444 (Uncharacterized protein); CDV36_006378 (Oxidored_FMN domain-containing protein); CDV36_006086 (Oxidored_FMN domain-containing protein); CDV36_006045 (Goodbye domain-containing protein); CDV36_005062 (Uncharacterized protein); CDV36_004646 (NmrA domain-containing protein); CDV36_004717 (Uncharacterized protein); CDV36_004241 (NAD(P)-bd_dom domain-containing protein); CDV36_003641 (NADPH dehydrogenase afvA); CDV36_003033 (NADPH dehydrogenase afvA); CDV36_002880 (Oxidored_FMN domain-containing protein); CDV36_002606 (Oxidored_FMN domain-containing protein); CDV36_002522 (Oxidored_FMN domain-containing protein); CDV36_001683 (Oxidored_FMN domain-containing protein); CDV36_001657 (Oxidored_FMN domain-containing protein); CDV36_000851 (NmrA domain-containing protein) -> NADH:flavin oxidoreductase/NADH oxidase, N-terminal, and Cellular response to cadmium ion
CDV36_015709 (NmrA domain-containing protein); CDV36_014962 (Uncharacterized protein); CDV36_014646 (Oxidored_FMN domain-containing protein); CDV36_014046 (Oxidored_FMN domain-containing protein); CDV36_014198 (Uncharacterized protein); CDV36_012723 (Oxidored_FMN domain-containing protein); CDV36_012442 (Oxidored_FMN domain-containing protein); CDV36_011120 (Oxidored_FMN domain-containing protein); CDV36_011043 (Oxidored_FMN domain-containing protein); CDV36_010966 (Oxidored_FMN domain-containing protein); CDV36_010492 (Oxidored_FMN domain-containing protein); CDV36_009900 (NmrA domain-containing protein); CDV36_008942 (NmrA domain-containing protein); CDV36_008144 (Oxidored_FMN domain-containing protein); CDV36_007381 (Oxidored_FMN domain-containing protein); CDV36_007636 (NmrA domain-containing protein); CDV36_006086 (Oxidored_FMN domain-containing protein); CDV36_006045 (Goodbye domain-containing protein); CDV36_004646 (NmrA domain-containing protein); CDV36_004241 (NAD(P)-bd_dom domain-containing protein); CDV36_003641 (NADPH dehydrogenase afvA); CDV36_003033 (NADPH dehydrogenase afvA); CDV36_002880 (Oxidored_FMN domain-containing protein); CDV36_002606 (Oxidored_FMN domain-containing protein); CDV36_002522 (Oxidored_FMN domain-containing protein); CDV36_001683 (Oxidored_FMN domain-containing protein); CDV36_001657 (Oxidored_FMN domain-containing protein); CDV36_000851 (NmrA domain-containing protein) -> NADH:flavin oxidoreductase/NADH oxidase, N-terminal, and Cellular response to cadmium ion
CDV36_015709 (NmrA domain-containing protein); CDV36_014962 (Uncharacterized protein); CDV36_014646 (Oxidored_FMN domain-containing protein); CDV36_014046 (Oxidored_FMN domain-containing protein); CDV36_012442 (Oxidored_FMN domain-containing protein); CDV36_011043 (Oxidored_FMN domain-containing protein); CDV36_010966 (Oxidored_FMN domain-containing protein); CDV36_009900 (NmrA domain-containing protein); CDV36_008942 (NmrA domain-containing protein); CDV36_008144 (Oxidored_FMN domain-containing protein); CDV36_006086 (Oxidored_FMN domain-containing protein); CDV36_006045 (Goodbye domain-containing protein); CDV36_004646 (NmrA domain-containing protein); CDV36_004241 (NAD(P)-bd_dom domain-containing protein); CDV36_003641 (NADPH dehydrogenase afvA); CDV36_003033 (NADPH dehydrogenase afvA); CDV36_002880 (Oxidored_FMN domain-containing protein); CDV36_002606 (Oxidored_FMN domain-containing protein); CDV36_002522 (Oxidored_FMN domain-containing protein); CDV36_001683 (Oxidored_FMN domain-containing protein); CDV36_001657 (Oxidored_FMN domain-containing protein); CDV36_000851 (NmrA domain-containing protein) -> NADH:flavin oxidoreductase/NADH oxidase, N-terminal, and Cellular response to cadmium ion
CDV36_015709 (NmrA domain-containing protein); CDV36_014046 (Oxidored_FMN domain-containing protein); CDV36_010966 (Oxidored_FMN domain-containing protein); CDV36_009900 (NmrA domain-containing protein); CDV36_008942 (NmrA domain-containing protein); CDV36_008144 (Oxidored_FMN domain-containing protein); CDV36_006086 (Oxidored_FMN domain-containing protein); CDV36_004646 (NmrA domain-containing protein); CDV36_004241 (NAD(P)-bd_dom domain-containing protein); CDV36_003641 (NADPH dehydrogenase afvA); CDV36_003033 (NADPH dehydrogenase afvA); CDV36_002606 (Oxidored_FMN domain-containing protein); CDV36_002522 (Oxidored_FMN domain-containing protein); CDV36_001683 (Oxidored_FMN domain-containing protein); CDV36_001657 (Oxidored_FMN domain-containing protein); CDV36_000851 (NmrA domain-containing protein) -> NADPH dehydrogenase YqjM-like, and Cellular response to cadmium ion
CDV36_015709 (NmrA domain-containing protein); CDV36_014046 (Oxidored_FMN domain-containing protein); CDV36_010966 (Oxidored_FMN domain-containing protein); CDV36_009900 (NmrA domain-containing protein); CDV36_008942 (NmrA domain-containing protein); CDV36_004646 (NmrA domain-containing protein); CDV36_003641 (NADPH dehydrogenase afvA); CDV36_002606 (Oxidored_FMN domain-containing protein); CDV36_002522 (Oxidored_FMN domain-containing protein); CDV36_000851 (NmrA domain-containing protein) -> NADPH dehydrogenase YqjM-like, and Cellular response to cadmium ion
CDV36_015691 (SGL domain-containing protein); CDV36_012522 (SGL domain-containing protein); CDV36_011536 (SGL domain-containing protein); CDV36_006444 (Uncharacterized protein); CDV36_005062 (Uncharacterized protein); CDV36_004717 (Uncharacterized protein) -> SMP-30/Gluconolactonase/LRE-like region, and Six-bladed beta-propeller, TolB-like
CDV36_015895 (Palmitoyltransferase); CDV36_015183 (Palmitoyltransferase); CDV36_014852 (CCHC-type domain-containing protein); CDV36_013278 (Cupin_2 domain-containing protein); CDV36_013103 (Vacuolar protein sorting-associated protein); CDV36_013229 (Palmitoyltransferase); CDV36_012482 (Uncharacterized protein); CDV36_012344 (Uncharacterized protein); CDV36_010691 (Uncharacterized protein); CDV36_009898 (Peptidase_S9 domain-containing protein); CDV36_008848 (Peptide hydrolase); CDV36_008001 (Uncharacterized protein); CDV36_008002 (Uncharacterized protein); PFA4 (Palmitoyltransferase PFA4); CDV36_005483 (ANK_REP_REGION domain-containing protein); CDV36_003147 (Helo_like_N domain-containing protein); CDV36_001343 (Palmitoyltransferase); CDV36_000324 (Cupin type-1 domain-containing protein) -> Protein-cysteine S-acyltransferase activity, and Uncharacterized protein YjlB-like
CDV36_015895 (Palmitoyltransferase); CDV36_015183 (Palmitoyltransferase); CDV36_013229 (Palmitoyltransferase); PFA4 (Palmitoyltransferase PFA4); CDV36_005483 (ANK_REP_REGION domain-containing protein); CDV36_003147 (Helo_like_N domain-containing protein) -> Protein-cysteine S-acyltransferase activity
CDV36_014852 (CCHC-type domain-containing protein); CDV36_013278 (Cupin_2 domain-containing protein); CDV36_013103 (Vacuolar protein sorting-associated protein); CDV36_009898 (Peptidase_S9 domain-containing protein); CDV36_008848 (Peptide hydrolase); CDV36_000324 (Cupin type-1 domain-containing protein) -> Mixed, incl. Uncharacterized protein YjlB-like, and Aminoacyltransferase activity
CDV36_016619 (Alpha-type protein kinase domain-containing protein); CDV36_016304 (Uncharacterized protein); CDV36_016181 (CRAL-TRIO domain-containing protein); CDV36_016050 (NACHT domain-containing protein); CDV36_016030 (Uncharacterized protein); CDV36_015710 (HeLo domain-containing protein); CDV36_015646 (Uncharacterized protein); CDV36_013923 (Uncharacterized protein); CDV36_013922 (Uncharacterized protein); CDV36_012696 (Rho-GAP domain-containing protein); CDV36_012558 (Uncharacterized protein); CDV36_011992 (NACHT domain-containing protein); CDV36_011443 (Protein kinase domain-containing protein); CDV36_011197 (Uncharacterized protein); CDV36_011453 (Protein kinase domain-containing protein); CDV36_010240 (SRR1 domain-containing protein); CDV36_010022 (Uncharacterized protein); CDV36_009894 (Uncharacterized protein); CDV36_009182 (Uncharacterized protein); CDV36_009141 (Protein kinase domain-containing protein); CDV36_009295 (Uncharacterized protein); CDV36_008871 (Rho-GAP domain-containing protein); CDV36_008220 (Protein kinase domain-containing protein); CDV36_008102 (Uncharacterized protein); CDV36_008122 (SH3b domain-containing protein); CDV36_008121 (NACHT domain-containing protein); CDV36_007453 (Uncharacterized protein); CDV36_007020 (Uncharacterized protein); CDV36_006622 (Uncharacterized protein); CDV36_006531 (Protein kinase domain-containing protein); CDV36_006994 (NACHT domain-containing protein); CDV36_006380 (Uncharacterized protein); CDV36_006717 (Uncharacterized protein); CDV36_006381 (Uncharacterized protein); CDV36_005591 (Uncharacterized protein); CDV36_005474 (Uncharacterized protein); CDV36_005525 (Protein kinase domain-containing protein); CDV36_004944 (Uncharacterized protein); CDV36_004862 (Uncharacterized protein); CDV36_005146 (NACHT domain-containing protein); CDV36_004530 (Uncharacterized protein); CDV36_004491 (Uncharacterized protein); CDV36_004428 (Uncharacterized protein); CDV36_003776 (Uncharacterized protein); CDV36_002503 (Uncharacterized protein); CDV36_002191 (Uncharacterized protein); CDV36_002097 (Uncharacterized protein); CDV36_000839 (Uncharacterized protein); CDV36_000475 (Endoglucanase-4); CDV36_000292 (Uncharacterized protein) -> Mixed, incl. TRP channels, and Phosphatidylinositol signaling system
CDV36_016619 (Alpha-type protein kinase domain-containing protein); CDV36_016304 (Uncharacterized protein); CDV36_016181 (CRAL-TRIO domain-containing protein); CDV36_016050 (NACHT domain-containing protein); CDV36_016030 (Uncharacterized protein); CDV36_015710 (HeLo domain-containing protein); CDV36_015646 (Uncharacterized protein); CDV36_013923 (Uncharacterized protein); CDV36_013922 (Uncharacterized protein); CDV36_012696 (Rho-GAP domain-containing protein); CDV36_012558 (Uncharacterized protein); CDV36_011992 (NACHT domain-containing protein); CDV36_011443 (Protein kinase domain-containing protein); CDV36_011197 (Uncharacterized protein); CDV36_011453 (Protein kinase domain-containing protein); CDV36_010240 (SRR1 domain-containing protein); CDV36_009182 (Uncharacterized protein); CDV36_009141 (Protein kinase domain-containing protein); CDV36_009295 (Uncharacterized protein); CDV36_008871 (Rho-GAP domain-containing protein); CDV36_008220 (Protein kinase domain-containing protein); CDV36_008122 (SH3b domain-containing protein); CDV36_008121 (NACHT domain-containing protein); CDV36_007453 (Uncharacterized protein); CDV36_006622 (Uncharacterized protein); CDV36_006531 (Protein kinase domain-containing protein); CDV36_006994 (NACHT domain-containing protein); CDV36_006380 (Uncharacterized protein); CDV36_006717 (Uncharacterized protein); CDV36_006381 (Uncharacterized protein); CDV36_005474 (Uncharacterized protein); CDV36_005525 (Protein kinase domain-containing protein); CDV36_004944 (Uncharacterized protein); CDV36_004530 (Uncharacterized protein); CDV36_004491 (Uncharacterized protein); CDV36_003776 (Uncharacterized protein); CDV36_000839 (Uncharacterized protein); CDV36_000475 (Endoglucanase-4); CDV36_000292 (Uncharacterized protein) -> Mixed, incl. TRP channels, and Phosphatidylinositol signaling system
CDV36_016619 (Alpha-type protein kinase domain-containing protein); CDV36_016304 (Uncharacterized protein); CDV36_016181 (CRAL-TRIO domain-containing protein); CDV36_016050 (NACHT domain-containing protein); CDV36_016030 (Uncharacterized protein); CDV36_015710 (HeLo domain-containing protein); CDV36_015646 (Uncharacterized protein); CDV36_013922 (Uncharacterized protein); CDV36_012696 (Rho-GAP domain-containing protein); CDV36_012558 (Uncharacterized protein); CDV36_011992 (NACHT domain-containing protein); CDV36_011443 (Protein kinase domain-containing protein); CDV36_011197 (Uncharacterized protein); CDV36_011453 (Protein kinase domain-containing protein); CDV36_009182 (Uncharacterized protein); CDV36_009141 (Protein kinase domain-containing protein); CDV36_009295 (Uncharacterized protein); CDV36_008871 (Rho-GAP domain-containing protein); CDV36_008220 (Protein kinase domain-containing protein); CDV36_008122 (SH3b domain-containing protein); CDV36_008121 (NACHT domain-containing protein); CDV36_007453 (Uncharacterized protein); CDV36_006622 (Uncharacterized protein); CDV36_006531 (Protein kinase domain-containing protein); CDV36_006994 (NACHT domain-containing protein); CDV36_006380 (Uncharacterized protein); CDV36_006717 (Uncharacterized protein); CDV36_006381 (Uncharacterized protein); CDV36_005525 (Protein kinase domain-containing protein); CDV36_004944 (Uncharacterized protein); CDV36_004491 (Uncharacterized protein); CDV36_003776 (Uncharacterized protein); CDV36_000839 (Uncharacterized protein); CDV36_000475 (Endoglucanase-4) -> Mixed, incl. TRP channels, and Phosphatidylinositol signaling system
CDV36_016619 (Alpha-type protein kinase domain-containing protein); CDV36_016030 (Uncharacterized protein); CDV36_015646 (Uncharacterized protein); CDV36_013922 (Uncharacterized protein); CDV36_012696 (Rho-GAP domain-containing protein); CDV36_012558 (Uncharacterized protein); CDV36_011443 (Protein kinase domain-containing protein); CDV36_011197 (Uncharacterized protein); CDV36_011453 (Protein kinase domain-containing protein); CDV36_009182 (Uncharacterized protein); CDV36_009141 (Protein kinase domain-containing protein); CDV36_009295 (Uncharacterized protein); CDV36_008871 (Rho-GAP domain-containing protein); CDV36_008220 (Protein kinase domain-containing protein); CDV36_008122 (SH3b domain-containing protein); CDV36_007453 (Uncharacterized protein); CDV36_006622 (Uncharacterized protein); CDV36_006531 (Protein kinase domain-containing protein); CDV36_006380 (Uncharacterized protein); CDV36_006717 (Uncharacterized protein); CDV36_006381 (Uncharacterized protein); CDV36_005525 (Protein kinase domain-containing protein); CDV36_004944 (Uncharacterized protein); CDV36_004491 (Uncharacterized protein); CDV36_003776 (Uncharacterized protein); CDV36_000839 (Uncharacterized protein); CDV36_000475 (Endoglucanase-4) -> Mixed, incl. Phosphatidylinositol signaling system, and Regulation of cell wall organization or biogenesis
CDV36_016619 (Alpha-type protein kinase domain-containing protein); CDV36_016030 (Uncharacterized protein); CDV36_015646 (Uncharacterized protein); CDV36_012696 (Rho-GAP domain-containing protein); CDV36_012558 (Uncharacterized protein); CDV36_009295 (Uncharacterized protein); CDV36_008871 (Rho-GAP domain-containing protein); CDV36_008122 (SH3b domain-containing protein); CDV36_007453 (Uncharacterized protein); CDV36_006622 (Uncharacterized protein); CDV36_006380 (Uncharacterized protein); CDV36_006381 (Uncharacterized protein); CDV36_004944 (Uncharacterized protein); CDV36_000475 (Endoglucanase-4) -> Mixed, incl. Regulation of cell wall organization or biogenesis, and Glycosyl hydrolase family 12
CDV36_016030 (Uncharacterized protein); CDV36_015646 (Uncharacterized protein); CDV36_012696 (Rho-GAP domain-containing protein); CDV36_012558 (Uncharacterized protein); CDV36_008871 (Rho-GAP domain-containing protein); CDV36_007453 (Uncharacterized protein); CDV36_006622 (Uncharacterized protein); CDV36_006380 (Uncharacterized protein); CDV36_000475 (Endoglucanase-4) -> Mixed, incl. Regulation of fungal-type cell wall organization, and Glycosyl hydrolase family 12
CDV36_013922 (Uncharacterized protein); CDV36_011443 (Protein kinase domain-containing protein); CDV36_011197 (Uncharacterized protein); CDV36_011453 (Protein kinase domain-containing protein); CDV36_009182 (Uncharacterized protein); CDV36_009141 (Protein kinase domain-containing protein); CDV36_008220 (Protein kinase domain-containing protein); CDV36_006531 (Protein kinase domain-containing protein); CDV36_005525 (Protein kinase domain-containing protein); CDV36_003776 (Uncharacterized protein) -> Mixed, incl. Positive regulation of locomotion, and Nuclear Envelope Breakdown
CDV36_011443 (Protein kinase domain-containing protein); CDV36_009182 (Uncharacterized protein); CDV36_009141 (Protein kinase domain-containing protein); CDV36_008220 (Protein kinase domain-containing protein); CDV36_003776 (Uncharacterized protein) -> Mixed, incl. Positive regulation of locomotion, and Negative regulation of protein kinase activity
CDV36_016181 (CRAL-TRIO domain-containing protein); CDV36_016050 (NACHT domain-containing protein); CDV36_015710 (HeLo domain-containing protein); CDV36_011992 (NACHT domain-containing protein); CDV36_006994 (NACHT domain-containing protein) -> TRP channels
CDV36_009894 (Uncharacterized protein); CDV36_008102 (Uncharacterized protein); CDV36_007020 (Uncharacterized protein); CDV36_004428 (Uncharacterized protein); CDV36_002503 (Uncharacterized protein) -> Mixed, incl. Glycosyl hydrolase family 12
CDV36_015516 (Uncharacterized protein); CDV36_014740 (Methyltransf_11 domain-containing protein); CDV36_014739 (Uncharacterized protein); CDV36_014206 (Uncharacterized protein); CDV36_014425 (Uncharacterized protein); CDV36_013858 (Uncharacterized protein); CDV36_013608 (Ppx-GppA domain-containing protein); CDV36_013964 (Uncharacterized protein); CDV36_013418 (DUF3074 domain-containing protein); CDV36_013362 (Ppx-GppA domain-containing protein); CDV36_013167 (MFS domain-containing protein); CDV36_013419 (Uncharacterized protein); CDV36_012622 (Uncharacterized protein); CDV36_012463 (MFS domain-containing protein); CDV36_012102 (Oligosaccharide translocation protein RFT1); CDV36_011143 (Uncharacterized protein); CDV36_010412 (Uncharacterized protein); CDV36_009325 (Uncharacterized protein); CDV36_009205 (DBR1 domain-containing protein); CDV36_008952 (Uncharacterized protein); CDV36_008752 (Uncharacterized protein); CDV36_008994 (Arf-GAP domain-containing protein); CDV36_008972 (MFS domain-containing protein); CDV36_008110 (MFS domain-containing protein); CDV36_005930 (MFS domain-containing protein); CDV36_005429 (Uncharacterized protein); CDV36_004864 (Uncharacterized protein); CDV36_004861 (Uncharacterized protein); CDV36_004571 (Uncharacterized protein); CDV36_004085 (Uncharacterized protein); CDV36_003054 (Uncharacterized protein); CDV36_002855 (ATP-grasp domain-containing protein); CDV36_002293 (DBR1 domain-containing protein); CDV36_001629 (MFS domain-containing protein); CDV36_001613 (CCHC-type domain-containing protein); CDV36_001639 (Transmembrane 9 superfamily member); CDV36_001290 (Uncharacterized protein); CDV36_001742 (MFS domain-containing protein); CDV36_000363 (MFS domain-containing protein) -> Mixed, incl. Fatty acid derivative biosynthetic process, and AdipoR/Haemolysin-III-related
CDV36_015516 (Uncharacterized protein); CDV36_014740 (Methyltransf_11 domain-containing protein); CDV36_014739 (Uncharacterized protein); CDV36_014206 (Uncharacterized protein); CDV36_014425 (Uncharacterized protein); CDV36_013858 (Uncharacterized protein); CDV36_013964 (Uncharacterized protein); CDV36_013418 (DUF3074 domain-containing protein); CDV36_013167 (MFS domain-containing protein); CDV36_013419 (Uncharacterized protein); CDV36_012622 (Uncharacterized protein); CDV36_012463 (MFS domain-containing protein); CDV36_011143 (Uncharacterized protein); CDV36_010412 (Uncharacterized protein); CDV36_009325 (Uncharacterized protein); CDV36_008952 (Uncharacterized protein); CDV36_008752 (Uncharacterized protein); CDV36_008994 (Arf-GAP domain-containing protein); CDV36_008972 (MFS domain-containing protein); CDV36_008110 (MFS domain-containing protein); CDV36_005930 (MFS domain-containing protein); CDV36_005429 (Uncharacterized protein); CDV36_004864 (Uncharacterized protein); CDV36_004861 (Uncharacterized protein); CDV36_004571 (Uncharacterized protein); CDV36_004085 (Uncharacterized protein); CDV36_002855 (ATP-grasp domain-containing protein); CDV36_001629 (MFS domain-containing protein); CDV36_001613 (CCHC-type domain-containing protein); CDV36_001639 (Transmembrane 9 superfamily member); CDV36_001742 (MFS domain-containing protein); CDV36_000363 (MFS domain-containing protein) -> Mixed, incl. Fatty acid derivative biosynthetic process, and AdipoR/Haemolysin-III-related
CDV36_015516 (Uncharacterized protein); CDV36_014206 (Uncharacterized protein); CDV36_014425 (Uncharacterized protein); CDV36_013858 (Uncharacterized protein); CDV36_013418 (DUF3074 domain-containing protein); CDV36_013419 (Uncharacterized protein); CDV36_012622 (Uncharacterized protein); CDV36_011143 (Uncharacterized protein); CDV36_010412 (Uncharacterized protein); CDV36_009325 (Uncharacterized protein); CDV36_008752 (Uncharacterized protein); CDV36_008994 (Arf-GAP domain-containing protein); CDV36_004864 (Uncharacterized protein); CDV36_004861 (Uncharacterized protein); CDV36_004571 (Uncharacterized protein); CDV36_004085 (Uncharacterized protein); CDV36_002855 (ATP-grasp domain-containing protein); CDV36_001613 (CCHC-type domain-containing protein) -> Mixed, incl. AdipoR/Haemolysin-III-related, and ArfGAP domain superfamily
